# RNA degradation - Halomonas kashgarensis
KEGG pathway hka03018
Organism: Halomonas kashgarensis (Prokaryotes > Bacteria > other Gammaproteobacteria > Halomonas)
Genes are placed on KEGG's reference pathway by orthology. The organism may not use every step.
Only part of this genome's gene assignments is listed here.
Class: Genetic Information Processing > Folding, sorting and degradation

The correct processing, quality control and turnover of cellular RNA molecules are critical to many aspects in the expression of genetic information. In eukaryotes, two major pathways of mRNA decay exist and both pathways are initiated by poly(A) shortening of the mRNA. In the 5' to 3' pathway, this is followed by decapping which then permits the 5' to 3' exonucleolytic degradation of transcripts. In the 3' to 5' pathway, the exosome, a large multisubunit complex, plays a key role. The exosome exists in archaeal cells, too. In bacteria, endoribonuclease E, a key enzyme involved in RNA decay and processing, organizes a protein complex called degradosome. RNase E or R interacts with the phosphate-dependent exoribonuclease polynucleotide phosphorylase, DEAD-box helicases, and additional factors in the RNA-degrading complex.

## Genes
ppk1 (R5M92_12475): polyphosphate kinase [K00937; EC 2.7.4.1]
pnp (R5M92_13110): polyribonucleotide nucleotidyltransferase [K00962; EC 2.7.7.8]
pcnB (R5M92_13075): poly(A) polymerase [K00970; EC 2.7.7.19]
eno (R5M92_09235): enolase 1/2/3 [K01689; EC 4.2.1.11]
rho (R5M92_09935): transcription termination factor Rho [K03628]
hfq (R5M92_07155): host factor-I protein [K03666]
rhlB (R5M92_06425): ATP-dependent RNA helicase RhlB [K03732; EC 5.6.2.7]
dnaK (R5M92_10205): molecular chaperone DnaK [K04043]
groL (R5M92_03400): chaperonin GroEL [K04077; EC 5.6.1.7]
rnr (R5M92_08085): ribonuclease R [K12573; EC 3.1.13.1]
